Primary bile acid biosynthesis in Zhenhengia yiwuensis
Subsystem of 2763666.3 (emmamglass/ProbioticsAndWomensHealth), a genome-scale metabolic model of Zhenhengia yiwuensis. It holds 4 reactions and 2 genes.
The model file names no subsystems; reactions are grouped by the subsystem or pathway that their identifiers have in BiGG, VMH, KEGG or MetaCyc, so a group may be only a fragment of its pathway.
Identifiers like roc:HF520_07105 are KEGG genes, often of other species, which seem to stand in for this genome's matching genes.

- Glycochenodeoxycholate + H2O <=> Chenodiol + Glycine in the cytosol. Glycochenodeoxycholate amidohydrolase (EC 3.5.1.24), encoded by roc:HF520_07105 or mcab:HXZ27_18455.
- Glycocholate + H2O <=> Cholate + Glycine in the cytosol. Glycocholate amidohydrolase (EC 3.5.1.24), encoded by roc:HF520_07105 or mcab:HXZ27_18455.
- Taurocholate + H2O <=> Taurine + Cholate in the cytosol. Taurocholate amidohydrolase (EC 3.5.1.24), encoded by roc:HF520_07105 or mcab:HXZ27_18455.
- Taurochenodeoxycholate + H2O <=> Taurine + Chenodiol in the cytosol. chenodeoxycholoyltaurine amidohydrolase (EC 3.5.1.24, 3.5.1.74), encoded by roc:HF520_07105 or mcab:HXZ27_18455.